KRT6C: predicted functional interactions
Reactome functional interaction network. Organism: Homo sapiens.

- KRT6C has a predicted functional interaction (classifier score) with KRT6A (0.91), KRT6B (0.88), KRT71 (0.89), KRT74 (0.89), KRT76 (0.91).